Redox homeostasis > ascorbate-based redox regulation > monodehydroascorbate reductase (MDAR)
Sorghum bicolor, MapMan bin assignment (PLAZA 5.0)

Identifier: 10.5.2
Parent bin: Redox homeostasis > ascorbate-based redox regulation

Genes assigned to this bin (5):
- LOC110432213 (monodehydroascorbate reductase)
- LOC110436954 (monodehydroascorbate reductase 5, mitochondrial)
- LOC8057994 (monodehydroascorbate reductase)
- LOC8073853 (monodehydroascorbate reductase 4, peroxisomal)
- Sobic.004G266500
